Organism: Candidatus Jidaibacter acanthamoebae. Proteins placed by automatic annotation (unreviewed entries).

Sub-pathway: lipid IV(A) from (3R)-3-hydroxytetradecanoyl-[acyl-carrier-protein] and UDP-N-acetyl-alpha-D-glucosamine
Step 1 of 6: acyl-[acyl-carrier-protein]--UDP-N-acetylglucosamine O-acyltransferase (EC 2.3.1.129). Genes: lpxA_2 (NF27_DT00530, A0A0C1QIF9)
  a (3R)-hydroxyacyl-[ACP] + UDP-N-acetyl-alpha-D-glucosamine = a UDP-3-O-[(3R)-3-hydroxyacyl]-N-acetyl-alpha-D-glucosamine + holo-[ACP] [RHEA:67812]
Step 2 of 6: UDP-3-O-acyl-N-acetylglucosamine deacetylase (EC 3.5.1.108). Genes: lpxC_2 (NF27_BK00320, A0A0C1N161)
  a UDP-3-O-[(3R)-3-hydroxyacyl]-N-acetyl-alpha-D-glucosamine + H2O = a UDP-3-O-[(3R)-3-hydroxyacyl]-alpha-D-glucosamine + acetate [RHEA:67816]
Step 6 of 6: tetraacyldisaccharide 4'-kinase (EC 2.7.1.130). Genes: lpxK (NF27_HJ00080, A0A0C1QX25)
  a lipid A disaccharide + ATP = a lipid IVA + ADP + H(+) [RHEA:67840]

Pathway: lipid IV(A) biosynthesis (glycolipid biosynthesis) in Candidatus Jidaibacter acanthamoebae.
